# Mismatch repair - Mycolicibacterium grossiae
KEGG pathway mgro03430
Organism: Mycolicibacterium grossiae (Prokaryotes > Bacteria > Actinomycetota > Mycolicibacterium)
The steps and any description are KEGG's general ones. This genome's genes are matched to them by orthology.
Only part of this genome's gene assignments is listed here.
Class: Genetic Information Processing > Replication and repair

[Genes]
- ligA (FZ046_15625): NAD-dependent DNA ligase LigA [K01972; EC 6.5.1.2]
- dnaE (FZ046_18690): DNA polymerase III subunit alpha [K02337; EC 2.7.7.7]
- FZ046_06460: DNA polymerase III subunit beta [K02338; EC 2.7.7.7]
- FZ046_23320: DNA polymerase III subunit delta [K02340; EC 2.7.7.7]
- FZ046_03385: DNA polymerase III subunit delta' [K02341; EC 2.7.7.7]
- FZ046_03910: DEDDh family exonuclease [K02342; EC 2.7.7.7]
- FZ046_22230: DEDD exonuclease domain-containing protein [K02342; EC 2.7.7.7]
- FZ046_03995: DNA polymerase III subunits gamma/tau [K02343; EC 2.7.7.7]
- FZ046_26390: exodeoxyribonuclease VII large subunit [K03601; EC 3.1.11.6]
- FZ046_26395: exodeoxyribonuclease VII small subunit [K03602; EC 3.1.11.6]
- pcrA (FZ046_00590): DNA helicase PcrA [K03657; EC 5.6.2.4]
- FZ046_13560: ATP-dependent helicase [K03657; EC 5.6.2.4]
- FZ046_13585: ATP-dependent DNA helicase UvrD2 [K03657; EC 5.6.2.4]
- FZ046_13700: ATP-dependent helicase [K03657; EC 5.6.2.4]
